MapMan bin: Protein modification > targeting peptide maturation > endomembrane system > gamma secretase complex > catalytic component PS
Species: Miscanthus sinensis
Database: MapMan bin assignment (PLAZA 5.0)
Identifier: 18.11.1.5.1
Parent bin: Protein modification > targeting peptide maturation > endomembrane system > gamma secretase complex

Genes assigned to this bin (4):
- Misin01G155700
- Misin02G149100
- Misin05G128300
- Misin06G111000
